Fusarium pseudograminearum Class2-1C

Carbohydrate-active enzymes of this genome, by CAZy family (locus or protein name [GenBank protein]).
Taxonomy ID: 101028
Lineage: cellular organisms; Eukaryota; Opisthokonta; Fungi; Dikarya; Ascomycota; saccharomyceta; Pezizomycotina; leotiomyceta; sordariomyceta; Sordariomycetes; Hypocreomycetidae; Hypocreales; Nectriaceae; Fusarium; Fusarium sambucinum species complex
Glycoside Hydrolases (GH) in 237 proteins; GlycosylTransferases (GT) in 106 proteins; Polysaccharide Lyases (PL) in 24 proteins; Carbohydrate Esterases (CE) in 34 proteins; Auxiliary Activitys (AA) in 65 proteins; Carbohydrate-Binding Modules (CBM) in 57 proteins

GH1
  HYE68_004419 [QPC73667.1]
  HYE68_004337 [QPC73585.1]
  HYE68_006939 [QPC76187.1]
GH2
  HYE68_001458 [QPC70706.1]
  HYE68_007671 [QPC76919.1]
  HYE68_006044 [QPC75292.1]
  HYE68_005330 [QPC74578.1]
  HYE68_004106 [QPC73354.1]
  HYE68_004007 [QPC73255.1]
GH3
  HYE68_009012 [QPC78260.1]
  HYE68_009048 [QPC78296.1]
  HYE68_008766 [QPC78014.1]
  HYE68_000385 [QPC69633.1]
  HYE68_002776 [QPC72024.1]
  HYE68_005087 [QPC74335.1]
  HYE68_005321 [QPC74569.1]
  HYE68_001636 [QPC70884.1]
  HYE68_001813 [QPC71061.1]
  HYE68_002002 [QPC71250.1]
  HYE68_001832 [QPC71080.1]
  HYE68_001673 [QPC70921.1]
  HYE68_003016 [QPC72264.1]
  HYE68_007871 [QPC77119.1]
  HYE68_000615 [QPC69863.1]
  HYE68_005390 [QPC74638.1]
  HYE68_006002 [QPC75250.1]
  HYE68_001336 [QPC70584.1]
GH5
  HYE68_010415 [QPC79663.1]
  HYE68_010954 [QPC80202.1]
  HYE68_000250 [QPC69498.1]
  HYE68_002055 [QPC71303.1]
  HYE68_006849 [QPC76097.1]
  HYE68_002969 [QPC72217.1]
  HYE68_000627 [QPC69875.1]
  HYE68_005754 [QPC75002.1]
  HYE68_006878 [QPC76126.1]
  HYE68_007927 [QPC77175.1]
  HYE68_004075 [QPC73323.1]
GH5+CBM1
  HYE68_010852 [QPC80100.1]
GH7
  HYE68_000239 [QPC69487.1]
GH7+CBM1
  HYE68_005800 [QPC75048.1]
GH10
  HYE68_008969 [QPC78217.1]
  HYE68_011194 [QPC80442.1]
  HYE68_005243 [QPC74491.1]
GH10+CBM1
  HYE68_008584 [QPC77832.1]
GH11
  HYE68_010794 [QPC80042.1]
  HYE68_007223 [QPC76471.1]
  HYE68_001622 [QPC70870.1]
GH12
  HYE68_009938 [QPC79186.1]
  HYE68_010825 [QPC80073.1]
  HYE68_001226 [QPC70474.1]
  HYE68_003808 [QPC73056.1]
GH13
  HYE68_008809 [QPC78057.1]
  HYE68_006483 [QPC75731.1]
  HYE68_002935 [QPC72183.1]
  HYE68_002031 [QPC71279.1]
  HYE68_001550 (fragment) [QPC70798.1]
  HYE68_001983 [QPC71231.1]
  HYE68_001549 (fragment) [QPC70797.1]
GH13+GH133
  HYE68_003565 [QPC72813.1]
GH15
  HYE68_006354 [QPC75602.1]
GH15+CBM20
  HYE68_010367 [QPC79615.1]
  HYE68_011034 [QPC80282.1]
GH16
  HYE68_009494 [QPC78742.1]
  HYE68_009853 [QPC79101.1]
  HYE68_008893 [QPC78141.1]
  HYE68_010883 [QPC80131.1]
  HYE68_010209 [QPC79457.1]
  HYE68_007490 [QPC76738.1]
  HYE68_001969 [QPC71217.1]
  HYE68_000528 [QPC69776.1]
  HYE68_005407 [QPC74655.1]
  HYE68_001946 [QPC71194.1]
  HYE68_003145 [QPC72393.1]
  HYE68_005396 [QPC74644.1]
  HYE68_002140 [QPC71388.1]
  HYE68_003588 [QPC72836.1]
  HYE68_003914 [QPC73162.1]
  HYE68_003933 [QPC73181.1]
  HYE68_001216 [QPC70464.1]
  HYE68_007890 [QPC77138.1]
  HYE68_004820 [QPC74068.1]
  HYE68_005024 [QPC74272.1]
GH17
  HYE68_009383 [QPC78631.1]
  HYE68_001017 [QPC70265.1]
  HYE68_003229 [QPC72477.1]
  HYE68_003751 [QPC72999.1]
  HYE68_001707 [QPC70955.1]
  HYE68_006501 [QPC75749.1]
GH18
  HYE68_010739 [QPC79987.1]
  HYE68_010056 [QPC79304.1]
  HYE68_008852 (fragment) [QPC78100.1]
  HYE68_010528 [QPC79776.1]
  HYE68_001404 [QPC70652.1]
  HYE68_006197 [QPC75445.1]
  HYE68_000585 (fragment) [QPC69833.1]
  HYE68_004197 [QPC73445.1]
  HYE68_001653 [QPC70901.1]
  HYE68_002267 [QPC71515.1]
  HYE68_007409 [QPC76657.1]
  HYE68_000586 (fragment) [QPC69834.1]
  HYE68_006359 [QPC75607.1]
GH18+CBM18+GH18
  HYE68_007580 [QPC76828.1]
GH20
  HYE68_010754 [QPC80002.1]
  HYE68_006534 [QPC75782.1]
  HYE68_005760 (fragment) [QPC75008.1]
GH27
  HYE68_007298 [QPC76546.1]
GH27+CBMnc
  HYE68_010945 [QPC80193.1]
GH28
  HYE68_010807 [QPC80055.1]
  HYE68_001835 [QPC71083.1]
  HYE68_001386 [QPC70634.1]
  HYE68_004141 [QPC73389.1]
GH29
  HYE68_011014 [QPC80262.1]
GH31
  HYE68_010060 [QPC79308.1]
  HYE68_005369 [QPC74617.1]
  HYE68_001763 [QPC71011.1]
  HYE68_001128 [QPC70376.1]
  HYE68_005203 (fragment) [QPC74451.1]
  HYE68_000808 [QPC70056.1]
  HYE68_003082 [QPC72330.1]
  HYE68_000616 [QPC69864.1]
GH32
  HYE68_007565 [QPC76813.1]
  HYE68_002798 [QPC72046.1]
  HYE68_001475 [QPC70723.1]
  HYE68_007306 [QPC76554.1]
  HYE68_000405 [QPC69653.1]
GH32+CBM38
  HYE68_002799 [QPC72047.1]
GH35
  HYE68_010841 [QPC80089.1]
  HYE68_002044 [QPC71292.1]
  HYE68_001874 [QPC71122.1]
GH36
  HYE68_005309 [QPC74557.1]
  HYE68_006106 [QPC75354.1]
  HYE68_007043 [QPC76291.1]
GH37
  HYE68_009716 [QPC78964.1]
  HYE68_008070 [QPC77318.1]
GH38
  HYE68_004862 [QPC74110.1]
GH39
  HYE68_001046 [QPC70294.1]
  HYE68_006995 [QPC76243.1]
GH43
  HYE68_011180 [QPC80428.1]
  HYE68_003681 [QPC72929.1]
  HYE68_001199 [QPC70447.1]
  HYE68_001249 [QPC70497.1]
  HYE68_000062 [QPC69310.1]
  HYE68_000970 [QPC70218.1]
  HYE68_007924 (fragment) [QPC77172.1]
  HYE68_002045 [QPC71293.1]
  HYE68_004485 [QPC73733.1]
  HYE68_001200 [QPC70448.1]
GH43+CBM35
  HYE68_011108 [QPC80356.1]
  HYE68_009911 [QPC79159.1]
GH43+CBM6
  HYE68_004001 [QPC73249.1]
GH43+CBM91
  HYE68_011201 [QPC80449.1]
  HYE68_010777 [QPC80025.1]
  HYE68_004000 [QPC73248.1]
  HYE68_004054 [QPC73302.1]
  HYE68_001633 [QPC70881.1]
GH45+CBM1
  HYE68_007896 [QPC77144.1]
GH47
  HYE68_010397 [QPC79645.1]
  HYE68_009025 [QPC78273.1]
  HYE68_009882 (fragment) [QPC79130.1]
  HYE68_007123 [QPC76371.1]
  HYE68_002058 [QPC71306.1]
  HYE68_005844 [QPC75092.1]
  HYE68_005954 (fragment) [QPC75202.1]
  HYE68_008103 [QPC77351.1]
  HYE68_005888 [QPC75136.1]
GH51
  HYE68_005223 [QPC74471.1]
  HYE68_004150 [QPC73398.1]
GH53
  HYE68_010835 [QPC80083.1]
GH54+CBM42
  HYE68_001920 [QPC71168.1]
GH55
  HYE68_010799 [QPC80047.1]
  HYE68_003307 [QPC72555.1]
  HYE68_005073 [QPC74321.1]
GH62
  HYE68_005237 [QPC74485.1]
  HYE68_004068 [QPC73316.1]
GH63
  HYE68_009314 [QPC78562.1]
GH64
  HYE68_007639 [QPC76887.1]
GH67
  HYE68_001617 [QPC70865.1]
GH72
  HYE68_010124 [QPC79372.1]
  HYE68_008154 [QPC77402.1]
GH72+CBM43
  HYE68_007264 [QPC76512.1]
GH74
  HYE68_010979 [QPC80227.1]
GH75
  HYE68_002350 [QPC71598.1]
GH76
  HYE68_008562 [QPC77810.1]
  HYE68_003513 [QPC72761.1]
  HYE68_001539 [QPC70787.1]
  HYE68_003592 [QPC72840.1]
  HYE68_002689 [QPC71937.1]
  HYE68_004674 [QPC73922.1]
  HYE68_000532 [QPC69780.1]
GH78
  HYE68_010946 [QPC80194.1]
  HYE68_008829 (fragment) [QPC78077.1]
  HYE68_008871 [QPC78119.1]
  HYE68_008831 (fragment) [QPC78079.1]
  HYE68_002926 [QPC72174.1]
GH79
  HYE68_008828 (fragment) [QPC78076.1]
GH81
  HYE68_000767 [QPC70015.1]
GH88
  HYE68_000848 [QPC70096.1]
GH93
  HYE68_001255 [QPC70503.1]
  HYE68_001646 [QPC70894.1]
GH95
  HYE68_008863 [QPC78111.1]
GH105
  HYE68_005389 [QPC74637.1]
  HYE68_001080 [QPC70328.1]
  HYE68_001340 [QPC70588.1]
GH114
  HYE68_010961 [QPC80209.1]
  HYE68_008060 [QPC77308.1]
GH115
  HYE68_002023 [QPC71271.1]
  HYE68_001708 [QPC70956.1]
GH125
  HYE68_002373 [QPC71621.1]
  HYE68_000413 [QPC69661.1]
  HYE68_000195 [QPC69443.1]
GH127
  HYE68_001048 [QPC70296.1]
GH128
  HYE68_007062 [QPC76310.1]
  HYE68_005537 [QPC74785.1]
  HYE68_002363 [QPC71611.1]
GH132
  HYE68_009176 [QPC78424.1]
  HYE68_006600 [QPC75848.1]
GH139
  HYE68_007618 [QPC76866.1]
GH142+CBMnc
  HYE68_003996 [QPC73244.1]
GH146
  HYE68_001145 [QPC70393.1]
GH152
  HYE68_000546 [QPC69794.1]
GH154
  HYE68_008794 [QPC78042.1]
  HYE68_010325 [QPC79573.1]
  HYE68_000846 [QPC70094.1]
GH162
  HYE68_004340 [QPC73588.1]
GHnc
  HYE68_000926 [QPC70174.1]
  HYE68_008261 [QPC77509.1]
  HYE68_005522 [QPC74770.1]
  HYE68_005517 [QPC74765.1]
GT1
  HYE68_009612 [QPC78860.1]
  HYE68_010958 [QPC80206.1]
  HYE68_011086 [QPC80334.1]
  HYE68_008965 [QPC78213.1]
  HYE68_010710 [QPC79958.1]
  HYE68_006907 [QPC76155.1]
  HYE68_002883 [QPC72131.1]
  HYE68_006780 [QPC76028.1]
  HYE68_006184 [QPC75432.1]
  HYE68_002466 (fragment) [QPC71714.1]
  HYE68_008129 [QPC77377.1]
  HYE68_007070 [QPC76318.1]
  HYE68_003851 [QPC73099.1]
  HYE68_000982 [QPC70230.1]
GT2
  HYE68_011198 (fragment) [QPC80446.1]
  HYE68_010306 [QPC79554.1]
  HYE68_007202 [QPC76450.1]
  HYE68_003809 [QPC73057.1]
  HYE68_001803 [QPC71051.1]
  HYE68_002268 [QPC71516.1]
  HYE68_008287 [QPC77535.1]
  HYE68_007715 [QPC76963.1]
  HYE68_005933 [QPC75181.1]
  HYE68_001363 (fragment) [QPC70611.1]
  HYE68_007203 [QPC76451.1]
  HYE68_005139 [QPC74387.1]
  HYE68_007183 [QPC76431.1]
  HYE68_006523 [QPC75771.1]
  HYE68_002165 [QPC71413.1]
  HYE68_005282 [QPC74530.1]
GT3
  HYE68_004868 [QPC74116.1]
GT4
  HYE68_010659 [QPC79907.1]
  HYE68_006205 [QPC75453.1]
  HYE68_002584 [QPC71832.1]
  HYE68_006895 [QPC76143.1]
  HYE68_002353 [QPC71601.1]
GT8
  HYE68_010736 [QPC79984.1]
  HYE68_010755 [QPC80003.1]
  HYE68_004083 [QPC73331.1]
  HYE68_008457 [QPC77705.1]
  HYE68_001445 [QPC70693.1]
  HYE68_007115 [QPC76363.1]
GT15
  HYE68_009437 (fragment) [QPC78685.1]
  HYE68_007954 [QPC77202.1]
  HYE68_003527 [QPC72775.1]
  HYE68_004320 [QPC73568.1]
GT17
  HYE68_009718 [QPC78966.1]
GT20
  HYE68_010138 [QPC79386.1]
  HYE68_009795 [QPC79043.1]
  HYE68_003771 [QPC73019.1]
GT21
  HYE68_010042 [QPC79290.1]
GT22
  HYE68_009338 [QPC78586.1]
  HYE68_009639 [QPC78887.1]
  HYE68_004772 [QPC74020.1]
  HYE68_006481 [QPC75729.1]
GT24
  HYE68_003756 [QPC73004.1]
GT31
  HYE68_009111 [QPC78359.1]
  HYE68_009864 [QPC79112.1]
GT32
  HYE68_001932 [QPC71180.1]
  HYE68_007918 [QPC77166.1]
  HYE68_002954 (fragment) [QPC72202.1]
  HYE68_000921 [QPC70169.1]
GT33
  HYE68_003495 [QPC72743.1]
GT34
  HYE68_002535 [QPC71783.1]
  HYE68_004804 [QPC74052.1]
GT35
  HYE68_003477 [QPC72725.1]
GT39
  HYE68_006785 [QPC76033.1]
  HYE68_005839 [QPC75087.1]
GT41
  HYE68_007146 [QPC76394.1]
GT48
  HYE68_003749 [QPC72997.1]
GT50
  HYE68_003247 [QPC72495.1]
GT57
  HYE68_009699 [QPC78947.1]
  HYE68_007762 [QPC77010.1]
GT58
  HYE68_003519 [QPC72767.1]
GT59
  HYE68_003534 [QPC72782.1]
GT62
  HYE68_004837 [QPC74085.1]
  HYE68_002397 [QPC71645.1]
  HYE68_008263 [QPC77511.1]
GT64
  HYE68_002529 [QPC71777.1]
GT66
  HYE68_005657 [QPC74905.1]
GT69
  HYE68_005838 [QPC75086.1]
  HYE68_002180 [QPC71428.1]
  HYE68_000873 [QPC70121.1]
GT71
  HYE68_009002 [QPC78250.1]
  HYE68_007851 (fragment) [QPC77099.1]
  HYE68_000284 [QPC69532.1]
  HYE68_007850 (fragment) [QPC77098.1]
  HYE68_001840 [QPC71088.1]
GT76
  HYE68_003108 [QPC72356.1]
GT90
  HYE68_010765 [QPC80013.1]
  HYE68_005355 [QPC74603.1]
  HYE68_004402 [QPC73650.1]
  HYE68_006664 [QPC75912.1]
  HYE68_000172 (fragment) [QPC69420.1]
  HYE68_008450 [QPC77698.1]
GTnc
  HYE68_010717 [QPC79965.1]
  HYE68_010884 [QPC80132.1]
  HYE68_011206 [QPC80454.1]
  HYE68_009912 [QPC79160.1]
  HYE68_003237 [QPC72485.1]
  HYE68_000527 [QPC69775.1]
  HYE68_003912 (fragment) [QPC73160.1]
  HYE68_008121 [QPC77369.1]
  HYE68_005608 [QPC74856.1]
  HYE68_003913 (fragment) [QPC73161.1]
  HYE68_001077 [QPC70325.1]
PL1
  HYE68_010939 [QPC80187.1]
  HYE68_001321 [QPC70569.1]
  HYE68_002046 [QPC71294.1]
  HYE68_002554 [QPC71802.1]
  HYE68_006863 [QPC76111.1]
  HYE68_003904 [QPC73152.1]
  HYE68_003147 [QPC72395.1]
  HYE68_001748 [QPC70996.1]
PL1+CBM1
  HYE68_010980 [QPC80228.1]
PL3
  HYE68_008958 [QPC78206.1]
  HYE68_010879 [QPC80127.1]
  HYE68_001540 [QPC70788.1]
  HYE68_002047 [QPC71295.1]
  HYE68_001181 [QPC70429.1]
  HYE68_007613 [QPC76861.1]
PL4
  HYE68_010920 [QPC80168.1]
  HYE68_010207 [QPC79455.1]
  HYE68_006234 [QPC75482.1]
PL9
  HYE68_001330 [QPC70578.1]
PL20
  HYE68_011101 [QPC80349.1]
PL26
  HYE68_001252 [QPC70500.1]
PL42
  HYE68_011015 [QPC80263.1]
  HYE68_008904 [QPC78152.1]
CE1
  HYE68_010836 [QPC80084.1]
  HYE68_011148 [QPC80396.1]
  HYE68_002007 [QPC71255.1]
CE2
  HYE68_010895 [QPC80143.1]
CE4
  HYE68_009757 [QPC79005.1]
  HYE68_001696 [QPC70944.1]
  HYE68_005679 [QPC74927.1]
  HYE68_005234 [QPC74482.1]
CE5
  HYE68_008815 [QPC78063.1]
  HYE68_008781 [QPC78029.1]
  HYE68_001767 [QPC71015.1]
  HYE68_007567 [QPC76815.1]
  HYE68_006019 [QPC75267.1]
  HYE68_001915 [QPC71163.1]
  HYE68_003930 [QPC73178.1]
  HYE68_002201 [QPC71449.1]
  HYE68_006820 [QPC76068.1]
  HYE68_006018 [QPC75266.1]
  HYE68_007904 [QPC77152.1]
CE8
  HYE68_001818 (fragment) [QPC71066.1]
  HYE68_004160 [QPC73408.1]
CE8+CE8+CE8+CE8+CE8
  HYE68_002563 [QPC71811.1]
CE9
  HYE68_000386 [QPC69634.1]
CE12
  HYE68_008971 [QPC78219.1]
  HYE68_011071 [QPC80319.1]
  HYE68_001706 [QPC70954.1]
CE16
  HYE68_001630 [QPC70878.1]
  HYE68_007582 [QPC76830.1]
CEnc
  HYE68_003923 [QPC73171.1]
  HYE68_003222 [QPC72470.1]
  HYE68_006470 [QPC75718.1]
AA1
  HYE68_009254 [QPC78502.1]
  HYE68_011147 [QPC80395.1]
  HYE68_008763 [QPC78011.1]
  HYE68_011004 [QPC80252.1]
  HYE68_004018 (fragment) [QPC73266.1]
  HYE68_008571 (fragment) [QPC77819.1]
  HYE68_001729 (fragment) [QPC70977.1]
  HYE68_007557 [QPC76805.1]
  HYE68_007382 [QPC76630.1]
  HYE68_001730 [QPC70978.1]
  HYE68_003075 [QPC72323.1]
  HYE68_003512 [QPC72760.1]
AA2
  HYE68_008765 [QPC78013.1]
  HYE68_006493 [QPC75741.1]
AA3
  HYE68_010782 [QPC80030.1]
  HYE68_010803 [QPC80051.1]
  HYE68_010070 [QPC79318.1]
  HYE68_009465 [QPC78713.1]
  HYE68_010995 [QPC80243.1]
  HYE68_000397 [QPC69645.1]
  HYE68_005422 [QPC74670.1]
  HYE68_001754 [QPC71002.1]
  HYE68_001848 [QPC71096.1]
  HYE68_004163 [QPC73411.1]
  HYE68_001620 [QPC70868.1]
  HYE68_001234 [QPC70482.1]
  HYE68_000268 (fragment) [QPC69516.1]
  HYE68_001125 [QPC70373.1]
  HYE68_007022 [QPC76270.1]
  HYE68_001519 [QPC70767.1]
  HYE68_001611 [QPC70859.1]
AA5
  HYE68_010882 [QPC80130.1]
  HYE68_002949 [QPC72197.1]
AA6
  HYE68_006654 [QPC75902.1]
AA7
  HYE68_010793 [QPC80041.1]
  HYE68_002575 [QPC71823.1]
  HYE68_000842 [QPC70090.1]
AA8
  HYE68_007576 [QPC76824.1]
AA8+AA3
  HYE68_008976 [QPC78224.1]
AA8+AA3+CBM1
  HYE68_002937 [QPC72185.1]
AA9
  HYE68_010481 [QPC79729.1]
  HYE68_011195 [QPC80443.1]
  HYE68_010200 [QPC79448.1]
  HYE68_008896 [QPC78144.1]
  HYE68_010808 [QPC80056.1]
  HYE68_007815 [QPC77063.1]
  HYE68_001556 [QPC70804.1]
  HYE68_002100 [QPC71348.1]
  HYE68_001614 [QPC70862.1]
AA9+CBM1
  HYE68_000030 [QPC69278.1]
  HYE68_003786 [QPC73034.1]
AA9+CBM18
  HYE68_010300 [QPC79548.1]
AA11
  HYE68_010177 [QPC79425.1]
  HYE68_005872 [QPC75120.1]
  HYE68_007652 [QPC76900.1]
  HYE68_001981 [QPC71229.1]
AA12
  HYE68_003127 [QPC72375.1]
  HYE68_002006 [QPC71254.1]
AA14
  HYE68_002151 [QPC71399.1]
AA16
  HYE68_005184 [QPC74432.1]
CBM1+GH10
  HYE68_011049 [QPC80297.1]
CBM1+GH5
  HYE68_001940 [QPC71188.1]
CBM1+GH6
  HYE68_001618 [QPC70866.1]
CBM1+PL3
  HYE68_008176 [QPC77424.1]
CBM18
  HYE68_003915 [QPC73163.1]
CBM18+CBM18+CBM18
  HYE68_002742 [QPC71990.1]
CBM18+CBM18+CBM18+CBM18+CBM18+CBM18
  HYE68_008880 [QPC78128.1]
CBM18+CBM18+GH18
  HYE68_008881 [QPC78129.1]
CBM18+CE4+CBM18+CBM18
  HYE68_009936 [QPC79184.1]
  HYE68_005140 [QPC74388.1]
  HYE68_002269 [QPC71517.1]
CBM18+GH16
  HYE68_007961 [QPC77209.1]
CBM21
  HYE68_005197 [QPC74445.1]
CBM24+CBM24
  HYE68_000134 [QPC69382.1]
CBM32+AA5
  HYE68_010820 [QPC80068.1]
  HYE68_005471 [QPC74719.1]
  HYE68_001674 [QPC70922.1]
CBM48
  HYE68_008062 [QPC77310.1]
CBM48+GH13
  HYE68_002434 [QPC71682.1]
CBM50
  HYE68_008858 [QPC78106.1]
  HYE68_001686 [QPC70934.1]
  HYE68_002946 [QPC72194.1]
  HYE68_007169 [QPC76417.1]
  HYE68_007481 [QPC76729.1]
  HYE68_007466 [QPC76714.1]
CBM50+CBM18+GH18
  HYE68_004123 [QPC73371.1]
CBM50+CBM50+CBM50+CBM50+CBM50
  HYE68_002974 [QPC72222.1]
CBM63
  HYE68_011203 [QPC80451.1]
  HYE68_010721 [QPC79969.1]
  HYE68_002184 [QPC71432.1]
CBMnc
  HYE68_004280 [QPC73528.1]